Murein Recycling in Oceanivirga salmonicida AVG 2115
Subsystem of EMBL GEMs Oceanivirga salmonicida AVG 2115, a genome-scale metabolic model of Oceanivirga salmonicida AVG 2115. It holds 10 reactions and 4 genes.
The model file names no subsystems; reactions are grouped by the subsystem or pathway that their identifiers have in BiGG, VMH, KEGG or MetaCyc, so a group may be only a fragment of its pathway.

1. Murein D,D-endopeptidase (murein4px4p) (periplasm) (MDDEP1pp)
   H2O + Two disacharide linked murein units, tetrapeptide corsslinked tetrapeptide (A2pm->D-ala) (middle of chain) → Two linked disacharide tetrapeptide murein units (uncrosslinked, middle of chain)  (periplasm)
   Genes: WP_067141599.1

2. Murein L,D-endopeptidase (murein3px3p) (periplasm) (MLDEP1pp)
   H2O + Two disacharide linked murein units, tripeptide crosslinked tripeptide (A2pm->A2pm) (middle of chain) → Two linked disacharide tripeptide murein units (uncrosslinked, middle of chain)  (periplasm)
   Genes: WP_067141927.1 or WP_067143478.1

3. Murein lytic transglycosylase (murein3p3p) (periplasm) (MLTGY3pp)
   Two linked disacharide tripeptide murein units (uncrosslinked, middle of chain) → 2 N-Acetyl-D-glucosamine(anhydrous)N-Acetylmuramyl-tripeptide  (periplasm)

4. N-Acetyl-D-glucosamine(anhydrous)N-Acetylmuramyl-tripeptide amidase (periplasm) (AGM3PApp)
   N-Acetyl-D-glucosamine(anhydrous)N-Acetylmuramyl-tripeptide + H2O → L-alanine-D-glutamate-meso-2,6-diaminoheptanedioate + N-Acetyl-D-glucosamine(anhydrous)N-Acetylmuramic acid  (periplasm)
   Genes: WP_067139687.1

5. GlcNAc-anhMurNAc transport in via proton symport (periplasm) (AGMt2pp)
   N-Acetyl-D-glucosamine(anhydrous)N-Acetylmuramic acid [periplasm] + H+ [periplasm] → N-Acetyl-D-glucosamine(anhydrous)N-Acetylmuramic acid [cytosol] + H+ [cytosol]

6. N-Acetyl-D-glucosamine(anhydrous)N-Acetylmuramyl beta -1,4-N-acetylglucosaminidase (AGMH)
   N-Acetyl-D-glucosamine(anhydrous)N-Acetylmuramic acid + H2O → N-Acetyl-D-glucosamine + 1,6-anhydrous-N-Acetylmuramate  (cytosol)

7. N-acetylglucosamine kinase (ACGAMK), EC 2.7.1.59
   N-Acetyl-D-glucosamine + ATP → N-Acetyl-D-glucosamine 6-phosphate + ADP + H+  (cytosol)

8. 1,6-anhydrous-N-Acetylmuramate kinase (ANHMK)
   1,6-anhydrous-N-Acetylmuramate + ATP + H2O → N-acetylmuramate 6-phosphate + ADP + H+  (cytosol)

9. Murein lytic transglycosylase (murein4p3p) (periplasm) (MLTGY2pp)
   Two linked disacharide tetrapeptide and tripeptide murein units (uncrosslinked, middle of chain) → N-Acetyl-D-glucosamine(anhydrous)N-Acetylmuramyl-tripeptide + N-Acetyl-D-glucosamine(anhydrous)N-Acetylmuramyl-tetrapeptide  (periplasm)

10. N-Acetyl-D-glucosamine(anhydrous)N-Acetylmuramyl-tetrapeptide amidase (periplasm) (AGM4PApp)
   N-Acetyl-D-glucosamine(anhydrous)N-Acetylmuramyl-tetrapeptide + H2O → L-alanine-D-glutamate-meso-2,6-diaminoheptanedioate-D-alanine + N-Acetyl-D-glucosamine(anhydrous)N-Acetylmuramic acid  (periplasm)
   Genes: WP_067139687.1